MapMan bin: Protein homeostasis > proteolysis > metallopeptidase activities > aminopeptidase activities
Species: Oryza sativa Japonica Group
Database: MapMan bin assignment (MapMan store resource 541)
Identifier: 19.4.5.6
Parent bin: Protein homeostasis > proteolysis > metallopeptidase activities
Child terms with annotated genes: Protein homeostasis > proteolysis > metallopeptidase activities > aminopeptidase activities > M17-class leucyl aminopeptidase (LAP) (2); Protein homeostasis > proteolysis > metallopeptidase activities > aminopeptidase activities > M18-class aspartyl aminopeptidase (DAP) (2); Protein homeostasis > proteolysis > metallopeptidase activities > aminopeptidase activities > M20-class IAA-amino acid hydrolase (8); Protein homeostasis > proteolysis > metallopeptidase activities > aminopeptidase activities > M1-class aminopeptidase activities (7); Protein homeostasis > proteolysis > metallopeptidase activities > aminopeptidase activities > M24-class aminopeptidase activities (10)

Protein homeostasis > proteolysis > metallopeptidase activities > aminopeptidase activities > M17-class leucyl aminopeptidase (LAP) (2):
LOC112935998, LOC4352123

Protein homeostasis > proteolysis > metallopeptidase activities > aminopeptidase activities > M18-class aspartyl aminopeptidase (DAP) (2):
LOC4324011, LOC4351851

Protein homeostasis > proteolysis > metallopeptidase activities > aminopeptidase activities > M20-class IAA-amino acid hydrolase (8):
LOC4334707 LOC4342838 LOC4341907 LOC4324686 LOC4342839 LOC4327677 LOC4336428 LOC_Os03g62070

Protein homeostasis > proteolysis > metallopeptidase activities > aminopeptidase activities > M1-class aminopeptidase activities (7):
- LOC4334583 (Epoxide hydrolase)
- LOC_Os09g19800
- LOC4345501 (aminopeptidase M1-B-like)
- LOC4328737 (aminopeptidase M1-A-like)
- LOC4346856 (aminopeptidase M1-D-like)
- LOC4346337 (puromycin-sensitive aminopeptidase-like)
- LOC4346854 (aminopeptidase M1-C-like)

Protein homeostasis > proteolysis > metallopeptidase activities > aminopeptidase activities > M24-class aminopeptidase activities (10):
- LOC4346194 (methionine aminopeptidase 2A)
- LOC4350665 (aminopeptidase P1)
- LOC4336948 (methionine aminopeptidase 1B, chloroplastic)
- LOC4330811 (methionine aminopeptidase 1D, chloroplastic/mitochondrial)
- LOC4341769 (aminopeptidase P1)
- LOC4343067 (methionine aminopeptidase 1B, chloroplastic)
- LOC4352851 (methionine aminopeptidase 2B)
- LOC4342685 (aminopeptidase P2)
- LOC4349075 (methionine aminopeptidase 1A)
- LOC4343349 (methionine aminopeptidase 1B, chloroplastic)
